CTP biosynthesis via salvage pathway in Certhia familiaris

Class: Pyrimidine metabolism. Proteins placed by automatic annotation (unreviewed entries).

Sub-pathway: CTP from cytidine
Step 1 of 3: uridine/cytidine kinase (EC 2.7.1.48). Genes: Uckl1 (CERFAM_R13356, A0A851SAF7)
  uridine + ATP = UMP + ADP + H(+) [RHEA:16825]
  cytidine + ATP = CMP + ADP + H(+) [RHEA:24674]
Step 1 of 3: uridine/cytidine kinase (EC 2.7.1.48). Genes: Uck2 (CERFAM_R08562, A0A851RLN8), Uck1 (CERFAM_R11745, A0A851SD20)
  cytidine + ATP = CMP + ADP + H(+) [RHEA:24674]
  uridine + ATP = UMP + ADP + H(+) [RHEA:16825]
